Rhodobacter sphaeroides 2.4.1: enzymatic reactions outside pathways, EC 2.1

Source: GCF_000012905Cyc

Reactions:
- an O4-methylthymine in DNA + a [protein]-L-cysteine <=> a thymine in DNA + a [protein]-S-methyl-L-cysteine (EC 2.1.1.63; RXN-17824)
   enzyme: putative O6-methylguanine-DNA methyltransferase, encoded by RSP_1032
   enzyme: putative Methylated-DNA-(protein)-cysteine S-methyltransferase, encoded by RSP_0567
- S-adenosyl-L-methionine + 3-demethylubiquinol-10 => H+ + ubiquinol-10 + S-adenosyl-L-homocysteine (EC 2.1.1.64; RXN-9237)
   enzyme: 3-demethylubiquinone-9 3-methyltransferase, encoded by ubiG (RSP_1175)
- S-adenosyl-L-methionine + guanosine2251 in 23S rRNA => 2-O-methylguanosine2251 in 23S rRNA + S-adenosyl-L-homocysteine + H+ (EC 2.1.1.185; RXN-11588)
   enzyme: 23S rRNA (guanosine(2251)-2'-O)-methyltransferase RlmB, encoded by RSP_2239
- S-adenosyl-L-methionine + guanine37 in tRNAPhe => an N1-methylguanine37 in tRNAPhe + S-adenosyl-L-homocysteine + H+ (EC 2.1.1.228; RXN-14517)
   enzyme: tRNA (Guanine37-N(1)-) methyltransferase, encoded by trmD (RSP_1045)
- S-adenosyl-L-methionine + a guanine37 in tRNA => an N1-methylguanine37 in tRNA + S-adenosyl-L-homocysteine + H+ (EC 2.1.1.228; RXN-12458)
   enzyme: tRNA (Guanine37-N(1)-) methyltransferase, encoded by trmD (RSP_1045)
- 2 S-adenosyl-L-methionine + precorrin-6B => precorrin-8x + 2 S-adenosyl-L-homocysteine + CO2 + H+ (EC 2.1.1.132; 2.1.1.132-RXN)
   enzyme: Putative Precorrin-6y C5,15-methyltransferase, encoded by cobL (RSP_2823)
- S-adenosyl-L-methionine + an adenine in DNA => S-adenosyl-L-homocysteine + an N6-methyladenine in DNA + H+ (EC 2.1.1.72; 2.1.1.72-RXN)
   enzyme: N6 adenine-specific DNA methyltransferase, D12 class, encoded by RSP_2052
   enzyme: Site-specific DNA-methyltransferase, encoded by RSP_1468
   enzyme: Adenine-specific DNA methyltransferase, encoded by RSP_3769
   enzyme: N-6 Adenine-specific DNA methylase, encoded by RSP_0748, RSP_0901
   enzyme: putative adenine-specific DNA methyltransferase, encoded by RSP_3635
   enzyme: Putative N-6 adenine-specific DNA methylase, encoded by RSP_1627
   enzyme: Adenine specific DNA methyltransferase, D12 class, encoded by RSP_3360
- S-adenosyl-L-methionine + a guanine46 in tRNA => an N7-methylguanine46 in tRNA + S-adenosyl-L-homocysteine (EC 2.1.1.33; TRNA-GUANINE-N7--METHYLTRANSFERASE-RXN)
   enzyme: tRNA (guanine-N(7)-)-methyltransferase, encoded by RSP_3593
- trimethylamine + a [Co(I) trimethylamine-specific corrinoid protein] + H+ <=> a [methyl-Co(III) trimethylamine-specific corrinoid protein] + dimethylamine (EC 2.1.1.250; RXN-8102)
   enzyme: putative trimethylamine methyltransferase protein, encoded by mttB (RSP_2813)
- S-adenosyl-L-methionine + uridine2552 in 23S rRNA => a 2'-O-methyluridine2552 in 23S rRNA + S-adenosyl-L-homocysteine + H+ (EC 2.1.1.166; RXN-11845)
   enzyme: 23S rRNA Um-2552 2'-O-methyltransferase, encoded by ftsJ (RSP_2772)
- S-adenosyl-L-methionine + a pseudouridine1915 in 23S rRNA => S-adenosyl-L-homocysteine + an N3-methylpseudouridine1915 in 23S rRNA + H+ (EC 2.1.1.177; RXN-11592)
   enzyme: 23S rRNA (pseudouridine(1915)-N(3))-methyltransferase RlmH, encoded by RSP_0866
- S-adenosyl-L-methionine + a [protein] C-terminal S-farnesyl-L-cysteine => a [protein] C-terminal S-farnesyl-L-cysteine methyl ester + S-adenosyl-L-homocysteine (EC 2.1.1.100; 2.1.1.100-RXN)
   enzyme: Putative protein-S-isoprenylcysteine methyltransferase, encoded by RSP_0241
- L-ornithine + carbamoyl phosphate <=> H+ + L-citrulline + phosphate (EC 2.1.3.3; RXN-13482)
   enzyme: ornithine carbamoyltransferase, encoded by argF (RSP_2009)
- 2 S-adenosyl-L-methionine + adenine2503 in 23S rRNA + 2 reduced [2Fe-2S] ferredoxin => S-adenosyl-L-homocysteine + L-methionine + 5'-deoxyadenosine + a 2-methyladenine2503 in 23S rRNA + 2 oxidized [2Fe-2S] ferredoxin (EC 2.1.1.192; RXN-11586)
   enzyme: 23S rRNA (adenine(2503)-C(2))-methyltransferase RlmN, encoded by RSP_1382
- 2 S-adenosyl-L-methionine + uroporphyrinogen-III => 2 S-adenosyl-L-homocysteine + precorrin-2 + H+ (EC 2.1.1.107; RXN-13403)
   enzyme: uroporphyrinogen-III C-methyltransferase, encoded by RSP_1944, cobA (RSP_2820)
- S-adenosyl-L-methionine + a uracil1939 in 23S rRNA => a 5-methyluracil1939 in 23S rRNA + S-adenosyl-L-homocysteine + H+ (EC 2.1.1.190; RXN-11601)
   enzyme: 23S rRNA m(5)U-1939 methyltransferase, encoded by TrmA (RSP_1202)
- S-adenosyl-L-methionine + 3-demethylubiquinol-9 => H+ + ubiquinol-9 + S-adenosyl-L-homocysteine (EC 2.1.1.64; 2.1.1.64-RXN)
   enzyme: 3-demethylubiquinone-9 3-methyltransferase, encoded by ubiG (RSP_1175)
- S-adenosyl-L-methionine + a 3-demethyubiquinol => a ubiquinol + S-adenosyl-L-homocysteine + H+ (EC 2.1.1.64; RXN-11758)
   enzyme: 3-demethylubiquinone-9 3-methyltransferase, encoded by ubiG (RSP_1175)
- S-adenosyl-L-methionine + a [protein]-α-L-glutamate => S-adenosyl-L-homocysteine + a [protein]-L-glutamate-O5-methyl-ester (EC 2.1.1.80; CHER-RXN)
   enzyme: Chemotaxis methyltransferase, CheR2, encoded by cheR2 (RSP_1587)
   enzyme: Chemotaxis multidomain, CheB methylesterase/CheR, Methylase, encoded by RSP_2229
   enzyme: Putative MCP methyltransferase, CheR1, encoded by cheR1 (RSP_2434)
   enzyme: MCP methyltransferase, CheR3, encoded by cheR3 (RSP_0048)
- 5,10-methylene-tetrahydromethanopterin + 3-methyl-2-oxobutanoate + H2O <=> 2-dehydropantoate + tetrahydromethanopterin (EC 2.1.2.11; RXN-15635)
   enzyme: ketopantoate hydroxymethyltransferase, encoded by panB (RSP_1756)
- an O6-methylguanine in DNA + a [protein]-L-cysteine => a guanine in DNA + a [protein]-S-methyl-L-cysteine (EC 2.1.1.63; 2.1.1.63-RXN)
   enzyme: putative O6-methylguanine-DNA methyltransferase, encoded by RSP_1032
   enzyme: putative Methylated-DNA-(protein)-cysteine S-methyltransferase, encoded by RSP_0567
- a DNA methyl phosphotriester + a [protein]-L-cysteine <=> a deoxyribonucleic acid + a [protein]-S-methyl-L-cysteine + H+ (EC 2.1.1; RXN-17823)
   enzyme: putative Methylated-DNA-(protein)-cysteine S-methyltransferase, encoded by RSP_0567
- S-adenosyl-L-methionine + 3-demethylubiquinol-7 => H+ + ubiquinol-7 + S-adenosyl-L-homocysteine (EC 2.1.1.64; RXN-9229)
   enzyme: 3-demethylubiquinone-9 3-methyltransferase, encoded by ubiG (RSP_1175)
- S-adenosyl-L-methionine + a cytosine in DNA => a 5-methylcytosine in DNA + S-adenosyl-L-homocysteine + H+ (EC 2.1.1.37; DNA-CYTOSINE-5--METHYLTRANSFERASE-RXN)
   enzyme: Cytosine-specific DNA methylase, encoded by RSP_3758
- S-adenosyl-L-methionine + a [protein]-L-β-isoaspartate => S-adenosyl-L-homocysteine + a protein L-β-isoaspartate α-methyl ester (EC 2.1.1.77; 2.1.1.77-RXN)
   enzyme: Protein-L-isoaspartate carboxylmethyltransferase, encoded by RSP_0252
   enzyme: Protein-L-isoaspartate O-methyltransferase, encoded by RSP_2544
- S-adenosyl-L-methionine + a 5-(aminomethyl)-2-thiouridine34 in tRNA => S-adenosyl-L-homocysteine + a 5-[(methylamino)methyl]-2-thiouridine34 in tRNA + H+ (EC 2.1.1.61; RXN0-5144)
   enzyme: tRNA (5-methylaminomethyl-2-thiouridylate)-methyltransferase, encoded by trmU (RSP_2619)
- S-adenosyl-L-methionine + a guanine527 in 16S rRNA => S-adenosyl-L-homocysteine + an N7-methylguanine527 in 16S rRNA (EC 2.1.1.170; RXN-11578)
   enzyme: 16S rRNA m(7)G-527 methyltransferase, encoded by gidB (RSP_1228)
- S-adenosyl-L-methionine + a uracil1498 in 16S rRNA => S-adenosyl-L-homocysteine + an N3-methyluracil1498 in 16S rRNA + H+ (EC 2.1.1.193; RXN-11598)
   enzyme: 16S rRNA (uracil(1498)-N(3))-methyltransferase, encoded by RSP_1007
- S-adenosyl-L-methionine + 3-demethylubiquinol-6 => H+ + ubiquinol-6 + S-adenosyl-L-homocysteine (EC 2.1.1.64; RXN3O-102)
   enzyme: 3-demethylubiquinone-9 3-methyltransferase, encoded by ubiG (RSP_1175)
- S-adenosyl-L-methionine + a guanine1207 in 16S rRNA => S-adenosyl-L-homocysteine + an N2-methylguanine1207 in 16S rRNA + H+ (EC 2.1.1.172; RXN-11576)
   enzyme: 16S rRNA m(2)G 1207 methyltransferase, encoded by RSP_0685
- S-adenosyl-L-methionine + cobalt-precorrin-2 => S-adenosyl-L-homocysteine + cobalt-precorrin-3 (EC 2.1.1.151; RXN-8760)
   enzyme: putative CbiL protein, encoded by RSP_3208
- an N10-formyltetrahydrofolate + an L-methionyl-[initiator tRNAMet] <=> a tetrahydrofolate + an N-formyl-L-methionyl-[initiator tRNAmet] + H+ (EC 2.1.2.9; METHIONYL-TRNA-FORMYLTRANSFERASE-RXN)
   enzyme: methionyl-tRNA formyltransferase, encoded by fmt (RSP_0875)
